A KEGG organism pathway
Organism: Desulfobulbus oligotrophicus (Prokaryotes > Bacteria > Thermodesulfobacteriota > Desulfobulbus)
Projected from a reference pathway through KEGG orthologs, so not all of it need apply to this organism.

Reaction sequence 1
1. alpha-D-Glucose => alpha-D-Glucose 6-phosphate. ATP + alpha-D-Glucose <=> ADP + alpha-D-Glucose 6-phosphate (R01786, EC 2.7.1.2). Catalysed by glucokinase: HP555_01045.
2. alpha-D-Glucose 6-phosphate <=> D-Fructose 6-phosphate (R13199, EC 5.3.1.9). Catalysed by glucose-6-phosphate isomerase: HP555_06385.
3. D-Fructose 6-phosphate => D-Fructose 1,6-bisphosphate. ATP + D-Fructose 6-phosphate <=> ADP + D-Fructose 1,6-bisphosphate (R00756, EC 2.7.1.11). Catalysed by ATP-dependent phosphofructokinase / diphosphate-dependent phosphofructokinase: HP555_00665.
4. D-Fructose 1,6-bisphosphate <=> Glycerone phosphate + D-Glyceraldehyde 3-phosphate (R01068, EC 4.1.2.13). Catalysed by fructose-bisphosphate aldolase, class II: HP555_00055.
5. Glycerone phosphate <=> D-Glyceraldehyde 3-phosphate. D-Glyceraldehyde 3-phosphate <=> Glycerone phosphate (R01015, EC 5.3.1.1). Catalysed by triosephosphate isomerase (TIM): HP555_01400, HP555_02030.
6. D-Glyceraldehyde 3-phosphate <=> 3-Phospho-D-glyceroyl phosphate. D-Glyceraldehyde 3-phosphate + Orthophosphate + NAD+ <=> 3-Phospho-D-glyceroyl phosphate + NADH + H+ (R01061, EC 1.2.1.12). Catalysed by glyceraldehyde 3-phosphate dehydrogenase (phosphorylating): HP555_01385, gap (HP555_06570).
7. 3-Phospho-D-glyceroyl phosphate <=> 3-Phospho-D-glycerate. ATP + 3-Phospho-D-glycerate <=> ADP + 3-Phospho-D-glyceroyl phosphate (R01512, EC 2.7.2.3). Catalysed by phosphoglycerate kinase: HP555_01395.
8. 3-Phospho-D-glycerate <=> 2-Phospho-D-glycerate. 2-Phospho-D-glycerate <=> 3-Phospho-D-glycerate (R01518, EC 5.4.2.12). Catalysed by 2,3-bisphosphoglycerate-independent phosphoglycerate mutase: HP555_08020; 2,3-bisphosphoglycerate-independent phosphoglycerate mutase: HP555_00555.
9. 2-Phospho-D-glycerate <=> Phosphoenolpyruvate. 2-Phospho-D-glycerate <=> Phosphoenolpyruvate + H2O (R00658, EC 4.2.1.11). Catalysed by enolase 1/2/3: eno (HP555_11915).
10. Phosphoenolpyruvate => Pyruvate. ATP + Pyruvate <=> ADP + Phosphoenolpyruvate (R00200, EC 2.7.1.40). Catalysed by pyruvate kinase: pyk (HP555_00955).

Reaction sequence 2
1. Oxaloacetate => Phosphoenolpyruvate. GTP + Oxaloacetate <=> GDP + Phosphoenolpyruvate + CO2 (R00431, EC 4.1.1.32). Catalysed by phosphoenolpyruvate carboxykinase (GTP): HP555_04225. Alternatively: ITP + Oxaloacetate <=> IDP + Phosphoenolpyruvate + CO2 (R00726, EC 4.1.1.32). Catalysed by phosphoenolpyruvate carboxykinase (GTP): HP555_04225.
2. Phosphoenolpyruvate <=> 2-Phospho-D-glycerate. Reaction R00658 (eno), as in step 9 of reaction sequence 1.
3. 2-Phospho-D-glycerate <=> 3-Phospho-D-glycerate. Reaction R01518 (HP555_08020, HP555_00555), as in step 8 of reaction sequence 1.
4. 3-Phospho-D-glycerate <=> 3-Phospho-D-glyceroyl phosphate. Reaction R01512 (HP555_01395), as in step 7 of reaction sequence 1.
5. 3-Phospho-D-glyceroyl phosphate <=> D-Glyceraldehyde 3-phosphate. Reaction R01061 (HP555_01385, gap), as in step 6 of reaction sequence 1.
6. D-Glyceraldehyde 3-phosphate <=> Glycerone phosphate. Reaction R01015 (HP555_01400, HP555_02030), as in step 5 of reaction sequence 1.
7. Glycerone phosphate + D-Glyceraldehyde 3-phosphate <=> D-Fructose 1,6-bisphosphate. Reaction R01068 (HP555_00055), as in step 4 of reaction sequence 1.
8. D-Fructose 1,6-bisphosphate => D-Fructose 6-phosphate. D-Fructose 1,6-bisphosphate + H2O <=> D-Fructose 6-phosphate + Orthophosphate (R00762, EC 3.1.3.11). Catalysed by fructose-1,6-bisphosphatase I: fbp (HP555_12560).

Further reactions
  Pyruvate <=> Acetyl-CoA. 2 Reduced ferredoxin + Acetyl-CoA + CO2 + 2 H+ <=> 2 Oxidized ferredoxin + Pyruvate + CoA (R01196, EC 1.2.7.1, 1.2.7.11). Catalysed by 2-oxoglutarate/2-oxoacid ferredoxin oxidoreductase subunit alpha: HP555_01025, HP555_08855; 2-oxoglutarate/2-oxoacid ferredoxin oxidoreductase subunit beta: HP555_01020, HP555_08860; pyruvate-ferredoxin/flavodoxin oxidoreductase: nifJ (HP555_00480).
  beta-D-Glucose => beta-D-Glucose 6-phosphate. ATP + beta-D-Glucose <=> ADP + beta-D-Glucose 6-phosphate (R01600, EC 2.7.1.2). Catalysed by glucokinase: HP555_01045.
  alpha-D-Glucose 6-phosphate <=> beta-D-Glucose 6-phosphate (R02739, EC 5.3.1.9). Catalysed by glucose-6-phosphate isomerase: HP555_06385.
  alpha-D-Glucose 6-phosphate <=> beta-D-Fructose 6-phosphate (R02740, EC 5.3.1.9). Catalysed by glucose-6-phosphate isomerase: HP555_06385.
  D-Fructose 6-phosphate <=> D-Fructose 1,6-bisphosphate. Diphosphate + D-Fructose 6-phosphate <=> Orthophosphate + D-Fructose 1,6-bisphosphate (R00764, EC 2.7.1.90). Catalysed by ATP-dependent phosphofructokinase / diphosphate-dependent phosphofructokinase: HP555_00665.
  Pyruvate <=> Phosphoenolpyruvate. ATP + Pyruvate + H2O <=> AMP + Phosphoenolpyruvate + Orthophosphate (R00199, EC 2.7.9.2). Catalysed by pyruvate, water dikinase: HP555_02550, HP555_02560, ppsA (HP555_05295), HP555_12060.
  Pyruvate <=> Phosphoenolpyruvate. ATP + Pyruvate + Orthophosphate <=> AMP + Phosphoenolpyruvate + Diphosphate (R00206, EC 2.7.9.1). Catalysed by pyruvate, orthophosphate dikinase: HP555_05565.
  Acetyl-CoA => Acetate. ATP + Acetate + CoA <=> ADP + Acetyl-CoA + Orthophosphate (R00229, EC 6.2.1.13). Catalysed by acetate---CoA ligase (ADP-forming): HP555_10285.
  Acetate => Acetyl-CoA. ATP + Acetate + CoA <=> AMP + Diphosphate + Acetyl-CoA (R00235, EC 6.2.1.1). Catalysed by acetyl-CoA synthetase: acs (HP555_05595).
  Ethanol <=> Acetaldehyde. Ethanol + NADP+ <=> Acetaldehyde + NADPH + H+ (R00746, EC 1.1.1.2). Catalysed by alcohol dehydrogenase (NADP+): HP555_03970.

Name of this pathway: Glycolysis / Gluconeogenesis - Desulfobulbus oligotrophicus
KEGG pathway dog00010
Class: Metabolism > Carbohydrate metabolism

Glycolysis is the process of converting glucose into pyruvate and generating small amounts of ATP (energy) and NADH (reducing power). It is a central pathway that produces important precursor metabolites: six-carbon compounds of glucose-6P and fructose-6P and three-carbon compounds of glycerone-P, glyceraldehyde-3P, glycerate-3P, phosphoenolpyruvate, and pyruvate. Acetyl-CoA, another important precursor metabolite, is produced by oxidative decarboxylation of pyruvate. When the enzyme genes of this pathway are examined in completely sequenced genomes, the reaction steps of three-carbon compounds from glycerone-P to pyruvate form a conserved core module, which is found in almost all organisms and which sometimes contains operon structures in bacterial genomes. Gluconeogenesis is a synthesis pathway of glucose from noncarbohydrate precursors. It is essentially a reversal of glycolysis with minor variations of alternative paths.

Modules complete in this genome
  Glycolysis, core module involving three-carbon compounds (M00002)
  Gluconeogenesis, oxaloacetate => fructose-6P (M00003)
  Glycolysis (Embden-Meyerhof pathway), glucose => pyruvate (M00001)
  Pyruvate oxidation, pyruvate => acetyl-CoA (M00307)
